Protein lipoylation via endogenous pathway in Rhodococcoides fascians

Class: Protein modification. Proteins placed by automatic annotation (unreviewed entries).

Sub-pathway: protein N(6)-(lipoyl)lysine from octanoyl-[acyl-carrier-protein]
Step 1 of 2: lipoyl(octanoyl) transferase (EC 2.3.1.181). Genes: lipB (A3Q41_04362, A0A143QSC0)
  octanoyl-[ACP] + L-lysyl-[protein] = N(6)-octanoyl-L-lysyl-[protein] + holo-[ACP] + H(+) [RHEA:17665]
Step 2 of 2: lipoyl synthase (EC 2.8.1.8). Genes: lipA_2 (A3Q41_04363, A0A143QRS7)
  [[Fe-S] cluster scaffold protein carrying a second [4Fe-4S](2+) cluster] + N(6)-octanoyl-L-lysyl-[protein] + 2 oxidized [2Fe-2S]-[ferredoxin] + 2 S-adenosyl-L-methionine + 4 H(+) = [[Fe-S] cluster scaffold protein] + N(6)-[(R)-dihydrolipoyl]-L-lysyl-[protein] + 4 Fe(3+) + 2 hydrogen sulfide + 2 5'-deoxyadenosine + 2 L-methionine + 2 reduced [2Fe-2S]-[ferredoxin] [RHEA:16585]
